A KEGG organism pathway
Organism: Moritella marina (Prokaryotes > Bacteria > other Gammaproteobacteria > Moritella)
Derived from the reference map by orthology, which does not show that the pathway is active here.
Only part of this genome's gene assignments is listed here.

[Reactions]
* Benzoyl phosphate => Benzoate. Benzoyl phosphate + H2O <=> Benzoate + Orthophosphate (R01421, EC 3.6.1.7). Catalysed by acylphosphatase: FR932_04250.
* Phenol => 4-Hydroxybenzoate. 4-Hydroxybenzoate <=> Phenol + CO2 (R01238, EC 4.1.1.61). Catalysed by flavin prenyltransferase: FR932_21120.

This pathway is Aminobenzoate degradation - Moritella marina.
KEGG pathway mmaa00627
Class: Metabolism > Xenobiotics biodegradation and metabolism
